7,8-dihydroneopterin triphosphate biosynthesis in Nostoc edaphicum CCNP1411

Class: Cofactor biosynthesis. Proteins placed by automatic annotation (unreviewed entries).

Sub-pathway: 7,8-dihydroneopterin triphosphate from GTP
Step 1 of 1: GTP cyclohydrolase I (EC 3.5.4.16). Genes: folE (HUN01_07440, A0A7D7L9W6), folE (HUN01_28115, A0A7D7LI04)
  GTP + H2O = 7,8-dihydroneopterin 3'-triphosphate + formate + H(+) [RHEA:17473]
